Reactions with no subsystem in Rickettsia japonica YH
Subsystem of EMBL GEMs Rickettsia japonica YH, a genome-scale metabolic model of Rickettsia japonica YH. It holds 4 reactions and 4 genes.

reaction | equation | compartment | EC | gene rule | PMID
CPPPGOAN2_1: Oxygen Independent coproporphyrinogen-III oxidase | 2 S-Adenosyl-L-methionine + Coproporphyrinogen III + 2 NADPH + 2 Ferredoxin (oxidized form 4:2) -> 2 CO2 + 2 5'-Deoxyadenosine + 2 H+ + 2 L-Methionine + 2 NADP+ + Protoporphyrinogen IX + 2 Ferredoxin (reduced form 4:2) | cytosol | - | hemW | -
Growth: Biomass reaction | 0.000215957 10-Formyltetrahydrofolate + 0.497466 L-Alanine + 0.000215957 S-Adenosyl-L-methionine + 0.286451 L-Arginine + 0.233442 L-Asparagine + 0.233442 L-Aspartate + 52.4155 ATP + 0.00504062 Calcium + 0.00504062 Chloride + 0.000557809 CoA + 9.68419e-05 Co2+ + 0.129292 CTP + 0.000686609 Cu2+ + 0.0886878 L-Cysteine + 0.0253397 DATP + 0.0261638 DCTP + 0.0261638 DGTP + 0.0253397 DTTP + 0.000215957 FAD + 0.00650293 Fe2+ + 0.00756142 Fe3+ + 0.254849 L-Glutamine + 0.254849 L-Glutamate + 0.59329 Glycine + 0.208303 GTP + 47.0666 H2O + 0.0917461 L-Histidine + 0.281354 L-Isoleucine + 0.189029 Potassium + 0.436303 L-Leucine + 0.332324 L-Lysine + 0.148832 L-Methionine + 0.00840103 Magnesium + 0.000215957 5,10-Methylenetetrahydrofolate + 0.000669178 Mn2+ + 9.68419e-05 Menaquinol 8 + 0.00177318 NAD+ + 0.000432883 NADP+ + 0.179414 L-Phenylalanine + 0.214074 L-Proline + 0.000215957 Pyridoxal 5'-phosphate + 0.000215957 Riboflavin + 0.208977 L-Serine + 0.004201 Sulfate + 0.000215957 5,6,7,8-Tetrahydrofolate + 0.000215957 Thiamine diphosphate + 0.245675 L-Threonine + 0.0550478 L-Tryptophan + 0.133541 L-Tyrosine + 0.0968419 Undecaprenyl-diphospho-N-acetylmuramoyl-(N-acetylglucosamine)-L-ala-D-glu-meso-2,6-diaminopimeloyl-D-ala-D-ala + 0.139553 UTP + 0.409798 L-Valine + 0.000330231 Zinc -> 52.2462 ADP + 52.2462 H+ + 52.242 Phosphate + 0.749462 Diphosphate | cytosol | - | - | -
GRXR: Glutaredoxin reductase | Glutaredoxin (oxidized) + 2 Reduced glutathione -> Glutaredoxin (reduced) + Oxidized glutathione | cytosol | 1.8.4.2 | grxC or grxD | -
KDOCT | CTP + 3-Deoxy-D-manno-2-octulosonate -> CMP-3-deoxy-D-manno-octulosonate + Diphosphate | cytosol | 2.7.7.38 | RJP_RS02795 | -

Genes: hemW, grxC, grxD, RJP_RS02795